Organism: Methylobacterium gnaphalii. Proteins placed by automatic annotation (unreviewed entries).

Sub-pathway: malonyl-CoA from acetyl-CoA
Step 1 of 1: biotin carboxylase (EC 6.3.4.14). Genes: MGN01_20690 (A0A512JJV1)
  N(6)-biotinyl-L-lysyl-[protein] + hydrogencarbonate + ATP = N(6)-carboxybiotinyl-L-lysyl-[protein] + ADP + phosphate + H(+) [RHEA:13501]
Step 1 of 1: acetyl-CoA carboxytransferase (EC 2.1.3.15). Genes: accA (MGN01_01130, A0A512JE95), accD (MGN01_09570, A0A512JGY2)
  N(6)-carboxybiotinyl-L-lysyl-[protein] + acetyl-CoA = N(6)-biotinyl-L-lysyl-[protein] + malonyl-CoA [RHEA:54728]

Pathway: malonyl-CoA biosynthesis (lipid metabolism) in Methylobacterium gnaphalii.
